Organism: Solanum tuberosum
Source: MapMan bin assignment (PLAZA 5.0)

Genes assigned to this bin (1):
- LOC102606278 (glutaredoxin domain-containing cysteine-rich protein 1)

MapMan bin: Cytoskeleton organisation > plastid movement > actin filament-bundling factor (THRUMIN)
Identifier: 20.5.3
Parent bin: Cytoskeleton organisation > plastid movement
